Riboflavin biosynthesis in Candidatus Arsenophonus lipoptenae

Class: Cofactor biosynthesis. Proteins placed by automatic annotation (unreviewed entries).

Sub-pathway: 2-hydroxy-3-oxobutyl phosphate from D-ribulose 5-phosphate
Step 1 of 1: 3,4-dihydroxy-2-butanone-4-phosphate synthase (EC 4.1.99.12). Genes: ribB (AUT07_00447, A0A0X9WAW0)
  D-ribulose 5-phosphate = (2S)-2-hydroxy-3-oxobutyl phosphate + formate + H(+) [RHEA:18457]

Sub-pathway: 5-amino-6-(D-ribitylamino)uracil from GTP
Step 1 of 4: GTP cyclohydrolase II (EC 3.5.4.25). Genes: ribA (AUT07_00055, A0A120HPS7)
  GTP + 4 H2O = 2,5-diamino-6-hydroxy-4-(5-phosphoribosylamino)-pyrimidine + formate + 2 phosphate + 3 H(+) [RHEA:23704]
Step 2 of 4: diaminohydroxyphosphoribosylaminopyrimidine deaminase (EC 3.5.4.26); 5-amino-6-(5-phosphoribosylamino)uracil reductase (EC 1.1.1.193). Genes: ribD (AUT07_00239, A0A0X9VM95)
  2,5-diamino-6-hydroxy-4-(5-phosphoribosylamino)-pyrimidine + H2O + H(+) = 5-amino-6-(5-phospho-D-ribosylamino)uracil + NH4(+) [RHEA:21868]
  5-amino-6-(5-phospho-D-ribitylamino)uracil + NADP(+) = 5-amino-6-(5-phospho-D-ribosylamino)uracil + NADPH + H(+) [RHEA:17845]

Sub-pathway: riboflavin from 2-hydroxy-3-oxobutyl phosphate and 5-amino-6-(D-ribitylamino)uracil
Step 1 of 2: 6,7-dimethyl-8-ribityllumazine synthase (EC 2.5.1.78). Genes: ribE (AUT07_00240, A0A0X9W6D7)
  (2S)-2-hydroxy-3-oxobutyl phosphate + 5-amino-6-(D-ribitylamino)uracil = 6,7-dimethyl-8-(1-D-ribityl)lumazine + phosphate + 2 H2O + H(+) [RHEA:26152]
Step 2 of 2: riboflavin synthase (EC 2.5.1.9). Genes: ribC (AUT07_00585, A0A0X9WB57)
  2 6,7-dimethyl-8-(1-D-ribityl)lumazine + H(+) = 5-amino-6-(D-ribitylamino)uracil + riboflavin [RHEA:20772]
